Pathway: Benzoate degradation - Roseburia rectibacter
KEGG pathway rrk00362
Organism: Roseburia rectibacter (Prokaryotes > Bacteria > Clostridia > Roseburia)
The steps and any description are KEGG's general ones. This genome's genes are matched to them by orthology.
Class: Metabolism > Xenobiotics biodegradation and metabolism

Reactions:
* (S)-3-Hydroxybutanoyl-CoA => Acetoacetyl-CoA. (S)-3-Hydroxybutanoyl-CoA + NADP+ <=> Acetoacetyl-CoA + NADPH + H+ (R01976, EC 1.1.1.157). Catalysed by 3-hydroxybutyryl-CoA dehydrogenase: H8S51_016190.
* Acetoacetyl-CoA => Acetyl-CoA. 2 Acetyl-CoA <=> CoA + Acetoacetyl-CoA (R00238, EC 2.3.1.9). Catalysed by acetyl-CoA C-acetyltransferase: H8S51_016195.
* Glutaconyl-1-CoA => Crotonoyl-CoA. Glutaconyl-1-CoA <=> Crotonoyl-CoA + CO2 (R03028, EC 1.3.8.6, 7.2.4.5). Catalysed by carboxybiotin decarboxylase: H8S51_009620; glutaconyl-CoA/methylmalonyl-CoA decarboxylase subunit gamma: H8S51_009615.
